Organism: Punctularia strigosozonata HHB-11173 SS5. Proteins placed by automatic annotation (unreviewed entries).

Other members. Genes: MEF1 (PUNSTDRAFT_92918, R7S2T5)

Pathway: polypeptide chain elongation (protein biosynthesis) in Punctularia strigosozonata HHB-11173 SS5.
